Target: Exoc2
Organism: Rattus norvegicus (translated from human by orthology)
Evidence: text mining, prediction, high-throughput screens or automatic expansion of pathway diagrams; not curated as such by hand
Identifier: O54921
Protein name: Exocyst complex component 2

Text-mined or predicted regulation:
- Phosphorylation at Ser432 by Rps6ka3 [KEA; PMID 17570479]